A KEGG organism pathway
Organism: Asaia bogorensis (Prokaryotes > Bacteria > Alphaproteobacteria > Asaia)
Genes are placed on KEGG's reference pathway by orthology. The organism may not use every step.

[Reaction sequence 1]
(1) Phosphoenolpyruvate + D-Erythrose 4-phosphate => 2-Dehydro-3-deoxy-D-arabino-heptonate 7-phosphate. Phosphoenolpyruvate + D-Erythrose 4-phosphate + H2O <=> 2-Dehydro-3-deoxy-D-arabino-heptonate 7-phosphate + Orthophosphate (R01826, EC 2.5.1.54). Catalysed by 3-deoxy-7-phosphoheptulonate synthase: Asbog_00875.
(2) 2-Dehydro-3-deoxy-D-arabino-heptonate 7-phosphate => 3-Dehydroquinate. 2-Dehydro-3-deoxy-D-arabino-heptonate 7-phosphate <=> 3-Dehydroquinate + Orthophosphate (R03083, EC 4.2.3.4). Catalysed by shikimate kinase / 3-dehydroquinate synthase: aroB (Asbog_01912).
(3) 3-Dehydroquinate <=> 3-Dehydroshikimate. 3-Dehydroquinate <=> 3-Dehydroshikimate + H2O (R03084, EC 4.2.1.10). Catalysed by 3-dehydroquinate dehydratase II: aroQ (Asbog_02097).
(4) 3-Dehydroshikimate <=> Shikimate. Shikimate + NADP+ <=> 3-Dehydroshikimate + NADPH + H+ (R02413, EC 1.1.1.25). Catalysed by shikimate dehydrogenase: aroE (Asbog_01702).
(5) Shikimate => Shikimate 3-phosphate. ATP + Shikimate <=> ADP + Shikimate 3-phosphate (R02412, EC 2.7.1.71). Catalysed by shikimate kinase / 3-dehydroquinate synthase: aroB.
(6) Shikimate 3-phosphate <=> 5-O-(1-Carboxyvinyl)-3-phosphoshikimate. Phosphoenolpyruvate + Shikimate 3-phosphate <=> Orthophosphate + 5-O-(1-Carboxyvinyl)-3-phosphoshikimate (R03460, EC 2.5.1.19). Catalysed by 3-phosphoshikimate 1-carboxyvinyltransferase: aroA (Asbog_02026).
(7) 5-O-(1-Carboxyvinyl)-3-phosphoshikimate => Chorismate. 5-O-(1-Carboxyvinyl)-3-phosphoshikimate <=> Chorismate + Orthophosphate (R01714, EC 4.2.3.5). Catalysed by chorismate synthase: aroC (Asbog_01672).

[Reaction sequence 2]
(1) Chorismate => Anthranilate. Chorismate + Ammonia <=> Anthranilate + Pyruvate + H2O (R00985, EC 4.1.3.27). Catalysed by anthranilate synthase component I: trpE (Asbog_01238); anthranilate synthase component II: trpG (Asbog_01239). Alternatively: Chorismate + L-Glutamine <=> Anthranilate + Pyruvate + L-Glutamate (R00986, EC 4.1.3.27). Catalysed by anthranilate synthase component I: trpE; anthranilate synthase component II: trpG.
(2) Anthranilate <=> N-(5-Phospho-D-ribosyl)anthranilate. N-(5-Phospho-D-ribosyl)anthranilate + Diphosphate <=> Anthranilate + 5-Phospho-alpha-D-ribose 1-diphosphate (R01073, EC 2.4.2.18). Catalysed by anthranilate phosphoribosyltransferase: trpD (Asbog_01240).
(3) N-(5-Phospho-D-ribosyl)anthranilate <=> 1-(2-Carboxyphenylamino)-1-deoxy-D-ribulose 5-phosphate (R03509, EC 5.3.1.24). Catalysed by phosphoribosylanthranilate isomerase: Asbog_02621.
(4) 1-(2-Carboxyphenylamino)-1-deoxy-D-ribulose 5-phosphate <=> Indoleglycerol phosphate. 1-(2-Carboxyphenylamino)-1-deoxy-D-ribulose 5-phosphate <=> Indoleglycerol phosphate + CO2 + H2O (R03508, EC 4.1.1.48). Catalysed by indole-3-glycerol phosphate synthase: Asbog_01241.
(5) Indoleglycerol phosphate <=> L-Tryptophan. L-Serine + Indoleglycerol phosphate <=> L-Tryptophan + D-Glyceraldehyde 3-phosphate + H2O (R02722, EC 4.2.1.20). Catalysed by tryptophan synthase alpha chain: trpA (Asbog_02754); tryptophan synthase beta chain: trpB (Asbog_02753).

[Reaction sequence 3]
(1) Chorismate <=> Prephenate (R01715, EC 5.4.99.5). Catalysed by chorismate mutase: Asbog_01660.
(2) Prephenate => Phenylpyruvate. Prephenate <=> Phenylpyruvate + H2O + CO2 (R01373, EC 4.2.1.51). Catalysed by prephenate dehydratase: Asbog_01132.
(3) Phenylpyruvate <=> L-Phenylalanine. L-Phenylalanine + 2-Oxoglutarate <=> Phenylpyruvate + L-Glutamate (R00694, EC 2.6.1.1, 2.6.1.9). Catalysed by aspartate aminotransferase: Asbog_00979, Asbog_00980; histidinol-phosphate aminotransferase: Asbog_02598, hisC (Asbog_01933).

[Further reactions]
Prephenate <=> 3-(4-Hydroxyphenyl)pyruvate. Prephenate + NAD+ <=> 3-(4-Hydroxyphenyl)pyruvate + CO2 + NADH + H+ (R01728, EC 1.3.1.12). Catalysed by cyclohexadieny/prephenate dehydrogenase: Asbog_02603.
3-(4-Hydroxyphenyl)pyruvate <=> L-Tyrosine. L-Tyrosine + 2-Oxoglutarate <=> 3-(4-Hydroxyphenyl)pyruvate + L-Glutamate (R00734, EC 2.6.1.1, 2.6.1.9). Catalysed by aspartate aminotransferase: Asbog_00979, Asbog_00980; histidinol-phosphate aminotransferase: Asbog_02598, hisC.
L-Arogenate => L-Tyrosine. L-Arogenate + NAD+ <=> L-Tyrosine + CO2 + NADH + H+ (R00732, EC 1.3.1.43). Catalysed by cyclohexadieny/prephenate dehydrogenase: Asbog_02603.
L-Arogenate => L-Phenylalanine. L-Arogenate <=> L-Phenylalanine + H2O + CO2 (R00691, EC 4.2.1.51). Catalysed by prephenate dehydratase: Asbog_01132.
Shikimate <=> 3-Dehydroshikimate. Shikimate + PQQ <=> 3-Dehydroshikimate + PQQH2 (R02415, EC 1.1.5.8). Catalysed by quinate dehydrogenase (quinone): Asbog_00451.
Indoleglycerol phosphate <=> Indole. Indoleglycerol phosphate <=> Indole + D-Glyceraldehyde 3-phosphate (R02340, EC 4.2.1.20). Catalysed by tryptophan synthase alpha chain: trpA; tryptophan synthase beta chain: trpB.
Indole => L-Tryptophan. L-Serine + Indole <=> L-Tryptophan + H2O (R00674, EC 4.2.1.20). Catalysed by tryptophan synthase alpha chain: trpA; tryptophan synthase beta chain: trpB.
Quinate <=> 3-Dehydroquinate. Quinate + PQQ <=> PQQH2 + 3-Dehydroquinate (R01873, EC 1.1.5.8). Catalysed by quinate dehydrogenase (quinone): Asbog_00451.

[Compounds on the reference map, across all species]
Phosphoenolpyruvate; L-Tryptophan; L-Phenylalanine; L-Tyrosine; Anthranilate; 5-Phospho-alpha-D-ribose 1-diphosphate; Phenylpyruvate; 3,4-Dihydroxybenzoate; Chorismate; Prephenate; D-Erythrose 4-phosphate; Quinate; D-Fructose 1,6-bisphosphate; L-Aspartate 4-semialdehyde; Indole; Shikimate; 3-Hydroxybenzoate; L-Arogenate; 3-Dehydroquinate; D-Fructose 1-phosphate; 3-(4-Hydroxyphenyl)pyruvate; 5-O-(1-Carboxyvinyl)-3-phosphoshikimate; 1-(2-Carboxyphenylamino)-1-deoxy-D-ribulose 5-phosphate; 3-Dehydroshikimate; Shikimate 3-phosphate; Indoleglycerol phosphate; N-(5-Phospho-D-ribosyl)anthranilate; 2-Dehydro-3-deoxy-D-arabino-heptonate 7-phosphate; 6-Deoxy-5-ketofructose 1-phosphate; 2-Amino-3,7-dideoxy-D-threo-hept-6-ulosonic acid; L-Homophenylalanine; 2-Oxo-4-phenylbutyric acid; 2-Benzylmalic acid; 3-Benzylmalic acid; (4R,5R)-4,5-Dihydroxycyclohexa-1(6),2-diene-1-carboxylate

The pathway described above: Phenylalanine, tyrosine and tryptophan biosynthesis - Asaia bogorensis
KEGG pathway abg00400
Class: Metabolism > Amino acid metabolism

[Modules complete in this genome]
Shikimate pathway, phosphoenolpyruvate + erythrose-4P => chorismate (M00022)
Tryptophan biosynthesis, chorismate => tryptophan (M00023)

[Related pathways]
Glycolysis / Gluconeogenesis; Pentose phosphate pathway; Ubiquinone and other terpenoid-quinone biosynthesis; Tyrosine metabolism; Phenylalanine metabolism; Benzoate degradation; Tryptophan metabolism; Folate biosynthesis; Biosynthesis of siderophore group nonribosomal peptides
